Organism: Singulisphaera acidiphila DSM 18658, genome GCF_000242455.2 (Planctomycetota); 8 of 8 orthologous groups of one pathway present.

- CysN, Sulfate adenylyltransferase large subunit (COG2895; EC 2.7.7.4): SINAC_RS19985 (WP_015247416.1, 647 aa)
  sulfate + ATP + H(+) = adenosine 5'-phosphosulfate + diphosphate
- MET3, Sulfate adenylyltransferase small subunit (COG2046; EC 2.7.7.4): SINAC_RS25110 (WP_015248372.1, 595 aa)
  sulfate + ATP + H(+) = adenosine 5'-phosphosulfate + diphosphate
- CysC, Adenylylsulfate kinase (COG0529; EC 2.7.1.25): SINAC_RS19985 (WP_015247416.1, 647 aa), SINAC_RS25110 (WP_015248372.1, 595 aa)
  adenosine 5'-phosphosulfate + ATP = 3'-phosphoadenylyl sulfate + ADP + H(+)
- CysH, Phosphoadenylyl sulfate (PAPS) reductase (COG0175; EC 1.8.4.8): SINAC_RS19980 (WP_015247415.1, 304 aa), SINAC_RS25120 (WP_015248374.1, 239 aa)
  [thioredoxin]-disulfide + sulfite + adenosine 3',5'-bisphosphate + 2 H(+) = [thioredoxin]-dithiol + 3'-phosphoadenylyl sulfate
- CysJ, Sulfite reductase alpha subunit (flavoprotein) (COG0369; EC 1.8.1.2): SINAC_RS28215 (WP_015248979.1, 531 aa), SINAC_RS32525 (WP_015249791.1, 1081 aa)
  hydrogen sulfide + 3 NADP(+) + 3 H2O = sulfite + 3 NADPH + 4 H(+)
- CysI, Sulfite reductase beta subunit (hemoprotein) (COG0155; EC 1.8.1.2): SINAC_RS24060 (WP_237722738.1, 594 aa), SINAC_RS28210 (WP_015248978.1, 622 aa)
  hydrogen sulfide + 3 NADP(+) + 3 H2O = sulfite + 3 NADPH + 4 H(+)
- CysE, Serine acetyltransferase (COG1045; EC 2.3.1.30): SINAC_RS30355 (WP_020467017.1, 319 aa)
  L-serine + acetyl-CoA = O-acetyl-L-serine + CoA
- CysK, Cysteine synthase (COG0031; EC 2.5.1.47): SINAC_RS11385 (WP_015245787.1, 323 aa), SINAC_RS12710 (WP_015246045.1, 321 aa), SINAC_RS35250 (WP_015250314.1, 466 aa)
  O-acetyl-L-serine + hydrogen sulfide = L-cysteine + acetate

Pathway or system: Cysteine biosynthesis.
